5'-deoxyadenosine degradation I in Hypericibacter adhaerens
Subsystem of Hypericibacter-adhaerens (paromita98/RECONSTRUCTION-OF-GENOME-SCALE-METABOLIC-MODEL), a genome-scale metabolic model of Hypericibacter adhaerens. It holds 5 reactions.

reaction | equation | compartment | EC | gene rule | PMID
rxn01022_c0: S-methyl-5'-thioadenosine:phosphate S-methyl-5-thio-alpha-D-ribosyl-transferase | Phosphate + 5-Methylthioadenosine ⇌ Adenine + methylthioribose-1-phosphate | cytosol | 2.4.2.28 | - | -
rxn03057_c0: 5-Methylthio-5-deoxy-D-ribose-1-phosphate ketol-isomerase | methylthioribose-1-phosphate ⇌ methylthioribulose-1-phosphate | cytosol | 5.3.1.23 | - | -
rxn39250_c0: 5-deoxyadenosine phosphorylase | Phosphate + 5'-Deoxyadenosine → Adenine + 5-Deoxyribose-1-phosphate | cytosol | 2.4.2.28 | - | -
rxn39251_c0: S-methyl-5-thioribose-1-phosphate isomerase | 5-Deoxyribose-1-phosphate ⇌ 5-deoxy-D-ribulose-1-phosphate-c0 | cytosol | 5.3.1.23 | - | -
rxn39252_c0: 5-deoxyribulose-1-phosphate aldolase | 5-deoxy-D-ribulose-1-phosphate-c0 ⇌ Acetaldehyde + Glycerone-phosphate | cytosol | 4.1.2.62 | - | -